D-tagatose 6-phosphate degradation in Salicibibacter cibarius

Class: Carbohydrate metabolism. Proteins placed by automatic annotation (unreviewed entries).

Sub-pathway: D-glyceraldehyde 3-phosphate and glycerone phosphate from D-tagatose 6-phosphate
Step 1 of 2: tagatose-6-phosphate kinase (EC 2.7.1.144). Genes: pfkB (HUG15_03025, A0A7T7CAB0)
  D-tagatofuranose 6-phosphate + ATP = D-tagatofuranose 1,6-bisphosphate + ADP + H(+) [RHEA:12420]
